Heme biosynthesis in Glaciimonas PAMC28666

Genome GCF_016917355.1 (Betaproteobacteria); 12 of 14 orthologous groups present.

- GlnS, Glutamyl-tRNA synthetase (COG0008; EC 6.1.1.17): JQN73_RS04250 (WP_205321895.1, 598 aa), JQN73_RS04875 (WP_240162432.1, 316 aa), JQN73_RS14020 (WP_205319495.1, 486 aa)
  tRNA(Glu) + L-glutamate + ATP = L-glutamyl-tRNA(Glu) + AMP + diphosphate
- HemA, Glutamyl-tRNA reductase (COG0373; EC 1.2.1.70): JQN73_RS06445 (WP_205322282.1, 438 aa)
  (S)-4-amino-5-oxopentanoate + tRNA(Glu) + NADP(+) = L-glutamyl-tRNA(Glu) + NADPH + H(+)
- HemL, Glutamate-1-semialdehyde aminotransferase (COG0001; EC 5.4.3.8): JQN73_RS12270 (WP_205319069.1, 427 aa)
  (S)-4-amino-5-oxopentanoate = 5-aminolevulinate
- HemB, Delta-aminolevulinic acid dehydratase (porphobilinogen synthase) (COG0113; EC 4.2.1.24): JQN73_RS10095 (WP_205322890.1, 341 aa)
  2 5-aminolevulinate = porphobilinogen + 2 H2O + H(+)
- HemC, Porphobilinogen deaminase (COG0181; EC 2.5.1.61): JQN73_RS02565 (WP_205321592.1, 322 aa)
  4 porphobilinogen + H2O = hydroxymethylbilane + 4 NH4(+)
- HemD, Uroporphyrinogen-III synthase (COG1587; EC 4.2.1.75): JQN73_RS02560 (WP_205321590.1, 262 aa)
  hydroxymethylbilane = uroporphyrinogen III + H2O
- HemE, Uroporphyrinogen-III decarboxylase (COG0407; EC 4.1.1.37): JQN73_RS08460 (WP_205322629.1, 358 aa)
  uroporphyrinogen III + 4 H(+) = coproporphyrinogen III + 4 CO2
- HemF, Coproporphyrinogen III oxidase, oxygen-dependent (COG0408; EC 1.3.3.3): JQN73_RS04805 (WP_205321994.1, 311 aa)
  coproporphyrinogen III + O2 + 2 H(+) = protoporphyrinogen IX + 2 CO2 + 2 H2O
- HemN, Coproporphyrinogen III oxidase, SAM-dependent (COG0635; EC 1.3.98.3): JQN73_RS19320 (WP_205320562.1, 423 aa)
  coproporphyrinogen III + 2 S-adenosyl-L-methionine = protoporphyrinogen IX + 2 5'-deoxyadenosine + 2 L-methionine + 2 CO2
- HemY, Protoporphyrinogen IX oxidase (COG1232; EC 1.3.3.4): JQN73_RS22180 (WP_240162361.1, 1272 aa)
  protoporphyrinogen IX + 3 O2 = protoporphyrin IX + 3 H2O2
- HemJ, Protoporphyrinogen oxidase HemJ (COG1981; EC 1.3.99.-): JQN73_RS10740 (WP_205323004.1, 140 aa)
- HemH, Protoheme ferro-lyase (ferrochelatase) (COG0276; EC 4.99.1.1): JQN73_RS10810 (WP_205323018.1, 368 aa)
Not found in this genome: FldA (COG0716), CysG2 (COG1648)
